L-methionine biosynthesis via de novo pathway in Paraburkholderia bannensis

Class: Amino-acid biosynthesis. Proteins placed by automatic annotation (unreviewed entries).

Sub-pathway: L-homoserine from L-aspartate
Step 1 of 3: aspartate kinase (EC 2.7.2.4). Genes: F4827_001345 (A0A7W9TVM9)
  L-aspartate + ATP = 4-phospho-L-aspartate + ADP [RHEA:23776]
Step 2 of 3: aspartate-semialdehyde dehydrogenase (EC 1.2.1.11). Genes: asd (F4827_001837, A0A7W9TVA5)
  L-aspartate 4-semialdehyde + phosphate + NADP(+) = 4-phospho-L-aspartate + NADPH + H(+) [RHEA:24284]

Sub-pathway: O-succinyl-L-homoserine from L-homoserine
Step 1 of 1: homoserine O-succinyltransferase (EC 2.3.1.46). Genes: metXS (F4827_000869, A0A7W9TT74)
  L-homoserine + succinyl-CoA = O-succinyl-L-homoserine + CoA [RHEA:22008]

Sub-pathway: L-homocysteine from O-succinyl-L-homoserine
Step 1 of 1. Genes: metZ (F4827_001825, A0A7W9TV75)
  O-succinyl-L-homoserine + hydrogen sulfide = L-homocysteine + succinate [RHEA:27826]

Sub-pathway: L-methionine from L-homocysteine (MetH route)
Step 1 of 1: methionine synthase (EC 2.1.1.13). Genes: F4827_000989 (A0A7W9TTF9)
  (6S)-5-methyl-5,6,7,8-tetrahydrofolate + L-homocysteine = (6S)-5,6,7,8-tetrahydrofolate + L-methionine [RHEA:11172]

Not placed at a step:
Other members. Genes: F4827_004566 (A0A7W9U0A2)
